L-cysteine biosynthesis in Lactococcus hircilactis

Class: Amino-acid biosynthesis. Proteins placed by automatic annotation (unreviewed entries).

Sub-pathway: L-cysteine from L-serine
Step 1 of 2: serine O-acetyltransferase (EC 2.3.1.30). Genes: cysE (GHI93_09180, A0A7X1Z990)
  L-serine + acetyl-CoA = O-acetyl-L-serine + CoA [RHEA:24560]
Step 2 of 2: cysteine synthase (EC 2.5.1.47). Genes: cysK (GHI93_09505, A0A7X2D158)
  O-acetyl-L-serine + hydrogen sulfide = L-cysteine + acetate [RHEA:14829]
